Organism: Methylacidiphilum caldifontis. Proteins placed by automatic annotation (unreviewed entries).

Sub-pathway: L-seryl-tRNA(Sec) from L-serine and tRNA(Sec)
Step 1 of 1: serine--tRNA ligase (EC 6.1.1.11). Genes: serS (A7Q10_04770, A0A4Y8PIZ8)
  tRNA(Sec) + L-serine + ATP = L-seryl-tRNA(Sec) + AMP + diphosphate + H(+) [RHEA:42580]
  tRNA(Ser) + L-serine + ATP = L-seryl-tRNA(Ser) + AMP + diphosphate + H(+) [RHEA:12292]

Pathway: selenocysteinyl-tRNA(Sec) biosynthesis (aminoacyl-trna biosynthesis) in Methylacidiphilum caldifontis.
